MapMan bin: Solute transport > carrier-mediated transport > MFS superfamily > solute transporter (UNE2)
Species: Cardamine hirsuta
Database: MapMan bin assignment (PLAZA 5.0)
Identifier: 24.2.2.17
Parent bin: Solute transport > carrier-mediated transport > MFS superfamily

Genes assigned to this bin (4):
CARHR071590, CARHR109180, CARHR203100, CARHR245150
